Beta-alanine metabolism in Bacteroides vulgatus PC510
Subsystem of AGORA2 Bacteroides vulgatus PC510, a genome-scale metabolic model of Bacteroides vulgatus PC510, version 2.01. It holds 9 reactions and 18 genes.

reaction | equation | compartment | EC | gene rule | PMID
2,2-iminodipropanoate:NAD+ oxidoreductase (L-alanine-forming) | Alanopine + Water + Nicotinamide adenine dinucleotide <=> L-alanine + proton + Nicotinamide adenine dinucleotide - reduced + Pyruvate | cytosol | - | WP_005842720.1 or WP_005846514.1 | -
2,3-diaminopropanoate ammonia-lyase | 2,3-diaminopropionate + Water <=> 2 Ammonium + Pyruvate | cytosol | - | WP_005841490.1 | -
N-(D-1-carboxyethyl)-beta-alanine:NAD+ oxidoreductase(beta-alanine-forming) | beta-Alanopine + Water + Nicotinamide adenine dinucleotide <=> beta-alanine + proton + Nicotinamide adenine dinucleotide - reduced + Pyruvate | cytosol | - | WP_005841111.1 or CUU_RS10775 or CUU_RS03605 or WP_008670231.1 | -
N-Acetyl-beta-alanine amidohydrolase | Water + N-Acetyl-beta-alanine <=> Acetate + beta-alanine | cytosol | - | WP_005840408.1 or WP_005842962.1 or CUU_RS15060 or CUU_RS09775 | -
Aminobutyraldehyde Dehydrogenase | 4-Aminobutanal + Water + Nicotinamide adenine dinucleotide => 4-Aminobutanoate + 2 proton + Nicotinamide adenine dinucleotide - reduced | cytosol | 1.2.1.-, 1.2.1.19, 1.2.1.3 | WP_005842808.1 or (WP_005843608.1 or CUU_RS08185) or CUU_RS10090 | -
4-Aminobutyraldehyde:nad[c]+ oxidoreductase | 4-Aminobutanal + Water + Nicotinamide adenine dinucleotide phosphate <=> 4-Aminobutanoate + 2 proton + Nicotinamide adenine dinucleotide phosphate - reduced | cytosol | 1.2.1.3 | WP_005842808.1 | -
Aspartate 1-Decarboxylase | L-aspartate + proton => beta-alanine + Carbon dioxide | cytosol | 4.1.1.11, 4.1.1.15 | 702446.3.2210.peg | -
beta-Alanyl-CoA cmmonia-lyase | beta-Alanyl-CoA <=> proton + Ammonium + acryloyl-CoA(4-) | cytosol | - | CUU_RS06200 or WP_005844516.1 | -
Beta-Aminopropion Aldehyde:NAD+ Oxidoreductase | beta-Aminopropion aldehyde + Water + Nicotinamide adenine dinucleotide => beta-alanine + 2 proton + Nicotinamide adenine dinucleotide - reduced | cytosol | - | WP_005842808.1 or CUU_RS10090 | -